Lysine metabolism in Aeromonas bestiarum
Subsystem of Aeromonas_bestiarum_S23_bc23_testmultiplegenomes (TheMEMOLab/SalmonMicrobialGenomeAtlas_SMGA), a genome-scale metabolic model of Aeromonas bestiarum. It holds 10 reactions and 9 genes.

- L-Aspartate 4-semialdehyde + Pyruvate → 2,3-Dihydrodipicolinate + 2 H2O + H+ in the cytosol. dihydrodipicolinate synthase, encoded by Aeromonas_bestiarum_S23_bc23__testmultiplegenomes.RAST.CDS.4248 or Aeromonas_bestiarum_S23_bc23__testmultiplegenomes.RAST.CDS.2821.
- 2,3-Dihydrodipicolinate + H+ + NADPH → NADP+ + 2,3,4,5-Tetrahydrodipicolinate in the cytosol. dihydrodipicolinate reductase (NADPH) (EC 1.3.1.26), encoded by Aeromonas_bestiarum_S23_bc23__testmultiplegenomes.RAST.CDS.862.
- NAD+ + 2,3,4,5-Tetrahydrodipicolinate ⇌ 2,3-Dihydrodipicolinate + H+ + NADH in the cytosol. 2,3,4,5-Tetrahydrodipicolinate:NAD+ oxidoreductase, encoded by Aeromonas_bestiarum_S23_bc23__testmultiplegenomes.RAST.CDS.862.
- H2O + Succinyl-CoA + 2,3,4,5-Tetrahydrodipicolinate → CoA + N-Succinyl-2-L-amino-6-oxoheptanedioate in the cytosol. tetrahydrodipicolinate succinylase (EC 2.3.1.117), encoded by Aeromonas_bestiarum_S23_bc23__testmultiplegenomes.RAST.CDS.4560 or Aeromonas_bestiarum_S23_bc23__testmultiplegenomes.RAST.CDS.2500.
- 2-Oxoglutarate + N-Succinyl-LL-2,6-diaminoheptanedioate ⇌ L-glutamate + N-Succinyl-2-L-amino-6-oxoheptanedioate in the cytosol. succinyldiaminopimelate transaminase (EC 2.6.1.17), no gene assigned.
- L-2-Amino-6-oxopimelate → H2O + H+ + 2,3,4,5-Tetrahydrodipicolinate in the cytosol. L-2-Amino-6-oxopimelate conversion to 2,3,4,5-Tetrahydrodipicolinate (spontaneous), no gene assigned.
- H2O + N-Succinyl-LL-2,6-diaminoheptanedioate → LL-2,6-Diaminoheptanedioate + Succinate in the cytosol. succinyl-diaminopimelate desuccinylase (EC 3.5.1.18), encoded by Aeromonas_bestiarum_S23_bc23__testmultiplegenomes.RAST.CDS.2128.
- LL-2,6-Diaminoheptanedioate ⇌ meso-2,6-Diaminoheptanedioate in the cytosol. diaminopimelate epimerase (EC 5.1.1.7), encoded by Aeromonas_bestiarum_S23_bc23__testmultiplegenomes.RAST.CDS.3282.
- meso-2,6-Diaminoheptanedioate + H+ → CO2 + L-lysine in the cytosol. diaminopimelate decarboxylase (EC 4.1.1.20), encoded by Aeromonas_bestiarum_S23_bc23__testmultiplegenomes.RAST.CDS.3283.
- H+ + L-lysine → 1,5-Diaminopentane + CO2 in the cytosol. lysine decarboxylase (EC 4.1.1.18), encoded by Aeromonas_bestiarum_S23_bc23__testmultiplegenomes.RAST.CDS.2475.